# Ether lipid metabolism - Klebsiella sp. CTHL.F3a
KEGG pathway klc00565
Organism: Klebsiella sp. CTHL.F3a (Prokaryotes > Bacteria > Enterobacteria > Klebsiella)
Projected from a reference pathway through KEGG orthologs, so not all of it need apply to this organism.
Class: Metabolism > Lipid metabolism

Reactions:
- O-1-Alk-1-enyl-2-acyl-sn-glycero-3-phosphoethanolamine => 1-(1-Alkenyl)-sn-glycero-3-phosphoethanolamine. O-1-Alk-1-enyl-2-acyl-sn-glycero-3-phosphoethanolamine + H2O <=> 1-(1-Alkenyl)-sn-glycero-3-phosphoethanolamine + Carboxylate (R07379, EC 3.1.1.4). Catalysed by phospholipase A1/A2: pldA (K7H21_26810).
- 1-Radyl-2-acyl-sn-glycero-3-phosphocholine => 1-Organyl-2-lyso-sn-glycero-3-phosphocholine. 1-Radyl-2-acyl-sn-glycero-3-phosphocholine + H2O <=> 1-Organyl-2-lyso-sn-glycero-3-phosphocholine + Carboxylate (R07387, EC 3.1.1.4). Catalysed by phospholipase A1/A2: pldA.
